16bestgem Undaria pinnatifida: methyl ketone biosynthesis (engineered)
Organism: Undaria pinnatifida
3 reactions and 21 genes.

1. acyl-CoA oxidase
   a 2,3,4-saturated fatty acyl CoA + dioxygen => a (2E)-2-enoyl-CoA + hydrogen peroxide  (cytosol)
   Genes: (UNPIN0992CG0020) or (UNPIN0191CG0050) or (UNPIN0035CG0320)

2. (3S)-3-hydroxyacyl-CoA hydro-lyase
   a (2E)-2-enoyl-CoA + H2O => a 2,3,4-saturated (3S)-3-hydroxyacyl-CoA  (cytosol)
   Genes: (UNPIN0820CG0050) or (UNPIN0373CG0020) or (UNPIN0114CG0240) or (UNPIN0409CG0130) or (UNPIN0571CG0010 and UNPIN0031CG0080) or (UNPIN0113CG0190) or (UNPIN0031CG0080) or (UNPIN1040CG0070) or (UNPIN0226CG0120) or (UNPIN0538CG0130) or (UNPIN0213CG0230) or (UNPIN0114CG0240 and UNPIN0538CG0130)

3. (S)-3-hydroxyacyl-CoA:NAD+ oxidoreductase
   a 2,3,4-saturated (3S)-3-hydroxyacyl-CoA + NAD+ => a 2,3,4-saturated 3-oxoacyl-CoA + NADH + H+  (cytosol)
   Genes: (UNPIN0820CG0050) or (UNPIN0185CG0050) or (UNPIN0409CG0130) or (UNPIN0834CG0100) or (UNPIN0571CG0010 and UNPIN0031CG0080) or (UNPIN0085CG0110) or (UNPIN0031CG0080) or (UNPIN1040CG0070) or (UNPIN1017CG0050) or (UNPIN0266CG0050 and UNPIN0272CG0170) or (UNPIN0037CG0320) or (UNPIN0571CG0010)